Organism: Cynara cardunculus var. scolymus

Inferred computationally, by protein orthology, from the curated rice pathway; names of forms and residue numbers follow that pathway's proteins.

Steps, following the curated links (steps without a link are placed after those that make their inputs):

Reaction 1: G3P from DHAP
Equation: DHAP + H+ + NAD(P)H => G3P + NAD(P)+
Takes place in: cytosol
Where:
  DHAP = glycerone phosphate(2-)
  G3P = sn-glycerol 3-phosphate(2-)

Reaction 2: Synthesis of 1-acyl-sn-glycerol-3-phosphate
Equation: G3P + acyl-CoA => 1-acyl LPA + CoA-SH
Takes place in: cytosol
Enzyme or catalyst: Homologues of Glycerol-3-phosphate-O-acyltransferase [endoplasmic reticulum membrane], glycerol-3-phosphate O-acyltransferase activity (EC 2.3.1.15)
Where:
  1-acyl LPA = 1-acyl-sn-glycerol 3-phosphate
  CoA-SH = coenzyme A(4-)
  Homologues of Glycerol-3-phosphate-O-acyltransferase = any of Ccrd_011325, Ccrd_017658

Reaction 3: Synthesis of phosphatidic acid
Equation: 1-acyl LPA + acyl-CoA => PA + CoA-SH
Takes place in: cytosol
Enzyme or catalyst: Homologues of 1-acylglycerol-3-phosphate acyltransferase [endoplasmic reticulum membrane], 1-acylglycerol-3-phosphate O-acyltransferase activity (EC 2.3.1.51)
Where:
  PA = phosphatidate(2-)
  Homologues of 1-acylglycerol-3-phosphate acyltransferase = any of Ccrd_010251, Ccrd_003208, Ccrd_012203
Leads to: step 4

Reaction 4: CDP-DAG synthesis
Equation: CTP [cytosol] + PA [cytosol] => CDP-DAG [endoplasmic reticulum membrane] + PPi [cytosol]
Enzyme or catalyst: Homologues of phosphatidate cytidylyltransferase [endoplasmic reticulum membrane], phosphatidate cytidylyltransferase activity (EC 2.7.7.41)
Where:
  CDP-DAG = CDP-diacylglycerol(2-)
  Homologues of phosphatidate cytidylyltransferase = any of Ccrd_001012, Ccrd_020012, Ccrd_026161
Leads to: step 5
Leads on, in another pathway, to: CDP-diacylglycerol+glycerol-3-phosphate-->phosphatidylglycerol phosphate+CMP

Reaction 5: Synthesis of phosphatidylserine
Equation: L-Ser [cytosol] + CDP-DAG [endoplasmic reticulum membrane] => CMP [cytosol] + PS [endoplasmic reticulum membrane]
Enzyme or catalyst: Homologues of CDP-DAG-serine O-phosphatidyltransferase [endoplasmic reticulum membrane], CDP-diacylglycerol-serine O-phosphatidyltransferase activity (EC 2.7.8.8)
Where:
  L-Ser = L-serine zwitterion
  CMP = cytidine 5'-monophosphate(2-)
  PS = 3-sn-phosphatidyl-L-serine
  Homologues of CDP-DAG-serine O-phosphatidyltransferase = any of Ccrd_016275, Ccrd_001679

Reaction 6: Decarboxylation of phosphatidylserine
Equation: PS [mitochondrial inner membrane] => PE [mitochondrial inner membrane] + CO2 [mitochondrial matrix]
Enzyme or catalyst: Phosphatidylserine decarboxylase [mitochondrial inner membrane], phosphatidylserine decarboxylase activity (EC 4.1.1.65)
Where:
  PE = phosphatidylethanolamine zwitterion
  Phosphatidylserine decarboxylase = any of Ccrd_008226, Homologues of Phosphatidylserine decarboxylase
  Homologues of Phosphatidylserine decarboxylase = any of Ccrd_019909, Ccrd_010631

Reaction 7: Synthesis of 1-acyl-sn-glycerol-3-phosphate
Equation: acyl-CoA [chloroplast stroma] + G3P [chloroplast stroma] => 1-acyl-sn-glycerol-3-phosphate [chloroplast envelope] + CoA-SH [chloroplast stroma]
Enzyme or catalyst: Ccrd_025864 [chloroplast stroma], glycerol-3-phosphate O-acyltransferase activity (EC 2.3.1.15)

Reaction 8: Synthesis of phosphatidic acid
Equation: 1-acyl-sn-glycerol-3-phosphate [chloroplast envelope] + acyl-CoA [chloroplast stroma] => PA [chloroplast envelope] + CoA-SH [chloroplast stroma]
Enzyme or catalyst: 1-acylglycerol-3-phosphate O-acyltransferase [chloroplast envelope], 1-acylglycerol-3-phosphate O-acyltransferase activity (EC 2.3.1.51)
Where:
  1-acylglycerol-3-phosphate O-acyltransferase = any of Ccrd_012625, Homologues of 1-acylglycerol-3-phosphate acyltransferase

Reaction 9: DHAP from G3P
Equation: G3P + NAD(P)+ => DHAP + H+ + NAD(P)H
Takes place in: cytosol
Enzyme or catalyst: Glycerol-3-phosphate dehydrogenase, glycerol-3-phosphate dehydrogenase [NAD(P)+] activity (EC 1.1.1.94)
Where:
  Glycerol-3-phosphate dehydrogenase = any of Ccrd_005128, Ccrd_002989

Genes (20): Ccrd_001012, Ccrd_001679, Ccrd_002989, Ccrd_003208, Ccrd_004704, Ccrd_005128, Ccrd_008226, Ccrd_010251, Ccrd_010631, Ccrd_011325, Ccrd_012203, Ccrd_012625, Ccrd_015063, Ccrd_016275, Ccrd_017658, Ccrd_019909, Ccrd_020012, Ccrd_023399, Ccrd_025864, Ccrd_026161

These steps make up the pathway: Phospholipid biosynthesis I
Plant Reactome R-CCD-1119402; GO: phospholipid biosynthetic process (GO:0008654)

Parent pathway: Fatty acid and lipid metabolism